Pathway: MAPK signaling pathway - yeast - Candida dubliniensis
KEGG pathway cdu04011
Organism: Candida dubliniensis (Eukaryotes > Fungi > Ascomycetes > Pichiomycetes)
Derived from the reference map by orthology, which does not show that the pathway is active here.
Class: Environmental Information Processing > Signal transduction

Interactions and regulation (reference wiring, genes placed by orthology)
Key: -> activation, -| inhibition, => induced expression, =| repressed expression, --- binding, -+- dissociation, ..> indirect effect, -/- lost interaction, ... state change.
CD36_03810 [MFAL] -> CD36_32150 [STE2]
CD36_32150 [STE2] -> CD36_54820 [GPA1]
CD36_54820 [GPA1] -+- the complex of CD36_71570 [GNG] + CD36_18840 [GNB1]
the complex of CD36_71570 [GNG] + CD36_18840 [GNB1] -> CD36_70390 [FAR1]; the complex of CST20 + CD36_09600 [CLA4]
the complex of CD36_71570 [GNG] + CD36_18840 [GNB1] --- CD36_65140 [STE5]
CD36_70390 [FAR1] --- CD36_51820 [CDC24]
CD36_51820 [CDC24] -> CD36_07960 [CDC42]
CD36_07960 [CDC42] -> the complex of CST20 + CD36_09600 [CLA4]; CD36_12070 [BNI1]
CD36_22400 [CSNK1]/CD36_85620 [CSNK1] -| CD36_32150 [STE2]; CD36_05300 [STE3] (phosphorylation)
CD36_05300 [STE3] -> CD36_54820 [GPA1]
CD36_22630 [NEDD4] -| CD36_32150 [STE2]; CD36_05300 [STE3] (ubiquitination)
CD36_51980 [SST2] -| CD36_54820 [GPA1]
RGA2 -| CD36_07960 [CDC42]
CD36_42200 [BEM3] -| CD36_07960 [CDC42]
CD36_41420 [BEM1] --- CD36_07960 [CDC42]; the complex of CST20 + CD36_09600 [CLA4]; CD36_51820 [CDC24]
CST20 -> CD36_18440 [STE11] (phosphorylation)
CD36_18440 [STE11] -> STE7 (phosphorylation)
STE7 -> CEK1/CEK2 (phosphorylation)
CEK1/CEK2 -> CD36_12070 [BNI1]; CD36_06880 [STE12]; CD36_70390 [FAR1] (phosphorylation)
CD36_70390 [FAR1] -| CD36_31500 [CDC28]
CD36_06880 [STE12] --- CD36_70830 [MCM1]
CD36_06880 [STE12] => CD36_10920 [FUS1]
CD36_82080 [STE50] --- CD36_18440 [STE11]
CD36_35270 [PTP2_3]/CD36_43620 [PTP2_3] -| CEK1/CEK2 (dephosphorylation)
CD36_09400 [MSG5] -| CEK1/CEK2 (dephosphorylation)
CD36_60300 [PDPK1]/CD36_11620 [PDPK1] -> PKC1 (phosphorylation)
PKC1 -> CD36_72650 [BCK1] (phosphorylation)
CD36_72650 [BCK1] -> CD36_20220 [MKK1_2] (phosphorylation)
CD36_20220 [MKK1_2] -> MKC1 (phosphorylation)
MKC1 -> CD36_41250 [RLM1] (phosphorylation)
MKC1 -> CD36_22760 [PAF1]; the complex of CD36_01630 [SWI4] + CD36_08180 [SWI6]
MKC1 -| CD36_80730 [MIH1] (indirect effect)
CD36_80730 [MIH1] -> the complex of CD36_31500 [CDC28] + CYB1 (dephosphorylation)
CD36_22760 [PAF1] => GSL2/CD36_02270 [1,3-beta-glucan synthase]/CD36_05280 [1,3-beta-glucan synthase]
CD36_41250 [RLM1] => GSL2/CD36_02270 [1,3-beta-glucan synthase]/CD36_05280 [1,3-beta-glucan synthase]
CD36_35270 [PTP2_3]/CD36_43620 [PTP2_3] -| MKC1 (dephosphorylation)
CD36_09400 [MSG5] -| MKC1 (dephosphorylation)
CD36_84190 [WSC]/CD36_62960 [WSC] -> CD36_17990 [ROM1_2]
CD36_17990 [ROM1_2] -> RHO1
RHO1 -> PKC1; the complex of CD36_25090 [BNR1] + CD36_12070 [BNI1]
CD36_04220 [TUS1] -> RHO1
CD36_71380 [BEM2] -| RHO1
CD36_70290 [SAC7] -| RHO1
CD36_11800 [SPA2] -> CD36_20220 [MKK1_2]; MKC1
CD36_08180 [SWI6] => GSL2/CD36_02270 [1,3-beta-glucan synthase]/CD36_05280 [1,3-beta-glucan synthase]
CD36_08610 [SHO1] -> CD36_07960 [CDC42]
CD36_08610 [SHO1] --- CD36_18440 [STE11]; CD36_82080 [STE50]; CD36_86000 [PBS2]
CD36_07960 [CDC42] -> the complex of CD36_09600 [CLA4] + CST20
CD36_07960 [CDC42] --- CD36_82080 [STE50]
the complex of CD36_09600 [CLA4] + CST20 -> CD36_18440 [STE11] (phosphorylation)
CD36_18440 [STE11] -> CD36_86000 [PBS2] (phosphorylation)
CD36_86000 [PBS2] -> HOG1 (phosphorylation)
HOG1 -> CD36_01290 [HOT1]; CD36_08440 [MSN2_4] (phosphorylation)
HOG1 -| CD36_03510 [SKO1]; CD36_52630 [HSL1] (phosphorylation)
CD36_08440 [MSN2_4] --- CD36_70830 [MCM1]
CD36_08440 [MSN2_4] => CD36_06380 [katE]
CD36_01290 [HOT1] => GPD1/CD36_62130 [GPD1]
CD36_03510 [SKO1] -> the complex of CD36_86950 [SSN6] + CD36_00070 [TUP1]
CD36_03510 [SKO1] -| CD36_21010 [GRE2] group (CD36_21010 [GRE2], CD36_21020 [GRE2], CD36_63800 [GRE2], CD36_52640 [GRE2], CD36_26830 [GRE2], CD36_20020 [GRE2]) (expression)
the complex of CD36_86950 [SSN6] + CD36_00070 [TUP1] -| CD36_21010 [GRE2] group (expression)
CD36_52630 [HSL1] -| CD36_09410 [SWE1]
CD36_09410 [SWE1] -| the complex of CD36_31500 [CDC28] + CYB1 (phosphorylation)
CD36_07830 [OPY2] --- CD36_82080 [STE50]
SLN1 -> CD36_06780 [YPD1] (phosphorylation)
CD36_06780 [YPD1] -| CD36_12910 [SSK1] (phosphorylation)
CD36_12910 [SSK1] -> CD36_44660 [SSK2] (phosphorylation)
CD36_44660 [SSK2] -> CD36_86000 [PBS2] (phosphorylation)
CD36_08740 [PTC1] -| HOG1 (dephosphorylation)
CD36_35270 [PTP2_3]/CD36_43620 [PTP2_3] -| HOG1 (dephosphorylation)
CD36_08610 [SHO1] -> CD36_51820 [CDC24]
CD36_07960 [CDC42] -> CST20; CD36_03020 [YWHAE]
CD36_03020 [YWHAE] -> CST20
CD36_82080 [STE50] -> CD36_18440 [STE11]
CD36_07830 [OPY2] -> CD36_82080 [STE50]
CD36_06880 [STE12] --- CD36_84480 [TEAD]; CD36_30220 [MSS11]

Genes
CD36_03810: hypothetical protein [K11234]
CD36_32150: G protein coupled receptor (GPCR), putative [K11213]
CD36_05300: A-factor pheromone receptor, putative [K04627]
CD36_22400: casein kinase, putative [K02218; EC 2.7.11.1]
CD36_85620: casein kinase I, putative [K02218; EC 2.7.11.1]
CD36_22630: E3 ubiquitin-protein ligase, putative [K10591; EC 2.3.2.26]
CD36_54820: G-protein alpha subunit, putative [K19860]
CD36_18840: guanine nucleotide-binding protein subunit beta, putative [K04536]
CD36_71570: G protein gamma subunit, putative [K07973]
CD36_51980: GTPase-activating protein, putative [K19838]
CD36_51820: GDP-GTP exchange factor for Cdc42p, putative [K11236]
CD36_07960: Cell division control protein CDC42 homologue, putative [K04393]
RGA2 (CD36_41890): GTPase-activating protein (GAP) for Rho-type GTPase Cdc42p, putative [K19839]
CD36_42200: Rho GTPase-activating protein (RhoGAP), putative [K19840]
CD36_41420: bud emergence protein, putative [K11237]
CST20 (CD36_52140): pseudohyphal/invasive-growth/pheromone-pathways signal transduction serine/threonine-protein kinase, PAK (p21-activated kinase) family, putative [K04409; EC 2.7.11.1]
CD36_09600: STE20-like serine/threonine protein kinase, putative [K19833; EC 2.7.11.1]
CD36_12070: formin (bud-site selection/polarity protein), putative [K11238]
CD36_18440: serine/threonine-protein kinase, putative [K11228; EC 2.7.11.25]
CD36_82080: protein Ste50 homologue, putative [K19841]
CD36_65140: MAP-kinase scaffold protein, putative [K11239]
STE7 (CD36_29180): serine/threonine-protein kinase, putative [K11226; EC 2.7.12.2]
CEK1 (CD36_45970): ERK-family protein kinase, putative [K04371; EC 2.7.11.24]
CEK2 (CD36_31320): MAP kinase, putative [K04371; EC 2.7.11.24]
CD36_35270: tyrosine-protein phosphatase, putative [K19806; EC 3.1.3.48]
CD36_43620: tyrosine-protein phosphatase, putative [K19806; EC 3.1.3.48]
CD36_09400: dual-specificity protein phosphatase required (cell integrity and pheromone response pathways), putative [K11240; EC 3.1.3.48]
CD36_06880: STE-like transcription factor, putative [K11215]
CD36_70830: cell-type-and pheromone-response-specific transcriptional modulator, putative [K12412]
CD36_10920: hypothetical protein [K11243]
CD36_70390: hypothetical protein [K06652]
CD36_31500: Cdc28 homologue, putative [K04563; EC 2.7.11.22]
CD36_84190: cell wall integrity and stress response component, putative [K11244]
CD36_62960: cell wall integrity and stress response protein, putative [K11244]
CD36_17990: rho1 gdp-gtp exchange protein 2, putative [K19842]
CD36_04220: guanine nucleotide exchange factor, putative [K19843]
CD36_32670: phosphatidylinositol 4-kinase, putative [K00888; EC 2.7.1.67]
CD36_81060: 1-phosphatidylinositol-4-phosphate kinase, putative [K00889; EC 2.7.1.68]
RHO1 (CD36_27930): protein Rho1 homologue, putative [K04513]
CD36_71380: cellular morphogenesis/bud emergence/cytoskeleton organization Rho GTPase activating protein (RhoGAP), putative [K19844]
CD36_70290: GTPase-activating protein for RHO1, putative [K19845]
CD36_25090: formin, involved in spindle orientation, putative [K17971]
PKC1 (CD36_84410): protein kinase C, putative [K02677; EC 2.7.11.13]
CD36_60300: serine/threonine-protein kinase, putative [K06276; EC 2.7.11.1]
CD36_11620: serine/threonine protein kinase, putative [K06276; EC 2.7.11.1]
CD36_72650: MAPKKK serine/threonine-protein kinase, putative [K11229; EC 2.7.11.25]
CD36_20220: mitogen-activated kinase kinase (MAKK), putative [K08294; EC 2.7.12.2]
CD36_11800: polarisome (actin cytoskeletal organizer during polarised growth) component, putative [K19846]
MKC1 (CD36_25140): mitogen-activated protein kinase, putative [K04464; EC 2.7.11.24]
CD36_41250: transcription factor, putative [K09265]
CD36_02270: 1,3-beta-D-glucan-UDP glucosyltransferase, putative [K00706; EC 2.4.1.34]
GSL2 (CD36_25900): glucan synthase, putative [K00706; EC 2.4.1.34]
CD36_05280: 1,3-beta-glucan synthase component, putative [K00706; EC 2.4.1.34]
CD36_22760: RNA polymerase-associated protein, putative [K15174]
CD36_01630: transcriptional SBF complex/cell-cycle-box DNA binding subunit, putative [K06649]
CD36_08180: cell-cycle-regulation mbf subunit, putative [K06648]
CD36_80730: M-phase inducer phosphatase, putative [K02555; EC 3.1.3.48]
CYB1 (CD36_16270): G2/mitotic-specific cyclin, putative [K23469]
CD36_08610: osmosensor, putative [K11246]
CD36_07830: hypothetical protein [K19850]
SLN1 (CD36_26000): histidine kinase, putative [K11231; EC 2.7.13.3]
CD36_06780: multistep-phosphorelay/osmosensor protein, putative [K11232]
CD36_12910: (oxidative stress) response regulator, putative [K11233]
CD36_44660: MAP kinase kinase kinase, putative [K11230; EC 2.7.11.25]
CD36_86000: MAP kinase kinase, putative [K11227; EC 2.7.12.2]
HOG1 (CD36_18080): map kinase hog1, putative [K04441; EC 2.7.11.24]
CD36_08740: protein phosphatase 2C homolog 1, putative [K19704; EC 3.1.3.16]
CD36_01290: osmostress-responsive transcription factor, putative [K19815]
GPD1 (CD36_24300): NAD-dependent glycerol-3-phosphate dehydrogenase, putative [K00006; EC 1.1.1.8]
CD36_62130: NAD-dependent glycerol-3-phosphate dehydrogenase, putative [K00006; EC 1.1.1.8]
CD36_08440: transcription factor, putative [K09468]
CD36_06380: peroxisomal catalase, putative [K03781; EC 1.11.1.6]
CD36_03510: ATF1-like transcription factor, putative [K09051]
CD36_86950: general transcriptional co-repressor, putative [K06665]
CD36_00070: transcriptional repressor TUP1-homologue, putative [K06666]
CD36_21010: oxidoreductase, putative [K17741; EC 1.1.1.283]
CD36_21020: D-lactaldehyde dehydrogenase, putative [K17741; EC 1.1.1.283]
CD36_63800: NADPH-dependent methylglyoxal reductase, putative [K17741; EC 1.1.1.283]
CD36_52640: D-lactaldehyde dehydrogenase, putative [K17741; EC 1.1.1.283]
CD36_26830: NADPH-dependent methylglyoxal reductase, putative [K17741; EC 1.1.1.283]
CD36_20020: NADPH-dependent methylglyoxal reductase, putative [K17741; EC 1.1.1.283]
CD36_52630: serine/threonine protein kinase, bud growth and assembly of the septin ring, putative [K02515; EC 2.7.11.-]
CD36_09410: protein kinase, putative [K03114; EC 2.7.11.1]
CD36_03020: 14-3-3 protein, minor isoform, putative [K06630]
CD36_30220: hypothetical protein [K19816]
CD36_84480: TEA/ATTS transcription factor involved in regulation of hypha-specific genes, putative [K09448]
